Pentose phosphate pathway in Photobacterium phosphoreum
Subsystem of Photobacterium_phosphoreum_S39_bc34_testmultiplegenomes (TheMEMOLab/SalmonMicrobialGenomeAtlas_SMGA), a genome-scale metabolic model of Photobacterium phosphoreum. It holds 14 reactions and 14 genes.
The model file names no subsystems; reactions are grouped by the subsystem or pathway that their identifiers have in BiGG, VMH, KEGG or MetaCyc, so a group may be only a fragment of its pathway.

reaction | equation | compartment | EC | gene rule | PMID
ATP D ribose 5 phosphotransferase | ATP + D-Ribose -> H+ + ADP + Alpha-D-Ribose 5-phosphate | cytosol | 2.7.1.15 | Photobacterium_phosphoreum_S39_bc34__testmultiplegenomes.RAST.CDS.4190 | -
ATP D ribose 5 phosphate diphosphotransferase | ATP + Alpha-D-Ribose 5-phosphate <-> H+ + AMP + 5-Phospho-alpha-D-ribose 1-diphosphate | cytosol | 2.7.6.1 | Photobacterium_phosphoreum_S39_bc34__testmultiplegenomes.RAST.CDS.2506 | -
D ribose 5 phosphate aldose ketose isomerase | Alpha-D-Ribose 5-phosphate <-> D-Ribulose 5-phosphate | cytosol | 5.3.1.6 | Photobacterium_phosphoreum_S39_bc34__testmultiplegenomes.RAST.CDS.2303 | -
D Ribulose 5 phosphate 3 epimerase | D-Ribulose 5-phosphate <-> D-Xylulose 5-phosphate | cytosol | 5.1.3.1 | Photobacterium_phosphoreum_S39_bc34__testmultiplegenomes.RAST.CDS.2067 | -
Sedoheptulose 7 phosphate D glyceraldehyde 3 phosphate glycolaldehyde transferase | Glyceraldehyde 3-phosphate + Sedoheptulose 7-phosphate <-> Alpha-D-Ribose 5-phosphate + D-Xylulose 5-phosphate | cytosol | 2.2.1.1 | Photobacterium_phosphoreum_S39_bc34__testmultiplegenomes.RAST.CDS.2278 or Photobacterium_phosphoreum_S39_bc34__testmultiplegenomes.RAST.CDS.3127 | -
D Ribose 1 5 phosphomutase | Alpha-D-Ribose 1-phosphate <-> Alpha-D-Ribose 5-phosphate | cytosol | 5.4.2.2, 5.4.2.7 | Photobacterium_phosphoreum_S39_bc34__testmultiplegenomes.RAST.CDS.1342 | -
ATP 2 dehydro 3 deoxy D gluconate 6 phosphotransferase | ATP + 2-Dehydro-3-deoxy-D-gluconate -> H+ + ADP + 2-Dehydro-3-deoxy-D-gluconate 6-phosphate | cytosol | 2.7.1.178, 2.7.1.45 | Photobacterium_phosphoreum_S39_bc34__testmultiplegenomes.RAST.CDS.4180 or Photobacterium_phosphoreum_S39_bc34__testmultiplegenomes.RAST.CDS.2898 | -
2 dehydro 3 deoxy D gluconate 6 phosphate D glyceraldehyde 3 phosphate lyase | 2-Dehydro-3-deoxy-D-gluconate 6-phosphate -> Pyruvate + Glyceraldehyde 3-phosphate | cytosol | 4.1.2.-, 4.1.2.14 | Photobacterium_phosphoreum_S39_bc34__testmultiplegenomes.RAST.CDS.4179 | -
2 deoxy D ribose 5 phosphate acetaldehyde lyase D glyceraldehyde 3 phosphate forming | 2-Deoxy-D-ribose 5-phosphate <-> Acetaldehyde + Glyceraldehyde 3-phosphate | cytosol | 4.1.2.4 | Photobacterium_phosphoreum_S39_bc34__testmultiplegenomes.RAST.CDS.1344 | -
sedoheptulose 7 phosphate D glyceraldehyde 3 phosphate glyceronetransferase | Glyceraldehyde 3-phosphate + Sedoheptulose 7-phosphate <-> D-Fructose 6-phosphate + D-Erythrose 4-phosphate | cytosol | 2.2.1.2 | Photobacterium_phosphoreum_S39_bc34__testmultiplegenomes.RAST.CDS.3128 | -
6 Phospho D glucono 1 5 lactone lactonohydrolase | H2O + 6-phospho-D-glucono-1,5-lactone -> H+ + 6-Phospho-D-gluconate | cytosol | 3.1.1.31 | Photobacterium_phosphoreum_S39_bc34__testmultiplegenomes.RAST.CDS.3013 | -
6 phospho D gluconate NADP plus 2 oxidoreductase decarboxylating | NADP+ + 6-Phospho-D-gluconate -> CO2 + NADPH + D-Ribulose 5-phosphate | cytosol | 1.1.1.351, 1.1.1.44 | Photobacterium_phosphoreum_S39_bc34__testmultiplegenomes.RAST.CDS.3014 or Photobacterium_phosphoreum_S39_bc34__testmultiplegenomes.RAST.CDS.3014 | -
2 deoxy D ribose 1 phosphate 1 5 phosphomutase | 2-Deoxy-D-ribose 1-phosphate <-> 2-Deoxy-D-ribose 5-phosphate | cytosol | 5.4.2.7 | Photobacterium_phosphoreum_S39_bc34__testmultiplegenomes.RAST.CDS.1342 | -
R02750 | H+ + ADP + 2-Deoxy-D-ribose 5-phosphate <-> ATP + Deoxyribose | cytosol | 2.7.1.15 | Photobacterium_phosphoreum_S39_bc34__testmultiplegenomes.RAST.CDS.4190 | -

Genes: Photobacterium_phosphoreum_S39_bc34__testmultiplegenomes.RAST.CDS.2506, Photobacterium_phosphoreum_S39_bc34__testmultiplegenomes.RAST.CDS.4190, Photobacterium_phosphoreum_S39_bc34__testmultiplegenomes.RAST.CDS.2303, Photobacterium_phosphoreum_S39_bc34__testmultiplegenomes.RAST.CDS.1342, Photobacterium_phosphoreum_S39_bc34__testmultiplegenomes.RAST.CDS.1344, Photobacterium_phosphoreum_S39_bc34__testmultiplegenomes.RAST.CDS.3014, Photobacterium_phosphoreum_S39_bc34__testmultiplegenomes.RAST.CDS.2067, Photobacterium_phosphoreum_S39_bc34__testmultiplegenomes.RAST.CDS.4180, Photobacterium_phosphoreum_S39_bc34__testmultiplegenomes.RAST.CDS.2898, Photobacterium_phosphoreum_S39_bc34__testmultiplegenomes.RAST.CDS.2278, Photobacterium_phosphoreum_S39_bc34__testmultiplegenomes.RAST.CDS.3127, Photobacterium_phosphoreum_S39_bc34__testmultiplegenomes.RAST.CDS.3128, Photobacterium_phosphoreum_S39_bc34__testmultiplegenomes.RAST.CDS.3013, Photobacterium_phosphoreum_S39_bc34__testmultiplegenomes.RAST.CDS.4179